# Cobalamin transport and metabolism - Geoalkalibacter subterraneus
KEGG pathway gsb04980
Organism: Geoalkalibacter subterraneus (Prokaryotes > Bacteria > Thermodesulfobacteriota > Geoalkalibacter)
The steps and any description are KEGG's general ones. This genome's genes are matched to them by orthology.
Class: Organismal Systems > Digestive system

[Interactions and regulation (reference wiring, genes placed by orthology)]
- Key: -> activation, -| inhibition, => induced expression, =| repressed expression, --- binding, -+- dissociation, ..> indirect effect, -/- lost interaction, ... state change.
- Cobamide coenzyme -> GSUB_15900 [MUT]
- Cobamide coenzyme --- GSUB_15895 [MMAA]
- GSUB_15895 [MMAA] --- GSUB_15900 [MUT]

[Genes]
- GSUB_15895: protein kinase [K07588; EC 3.6.5.-]
- GSUB_15900: methylmalonyl-CoA mutase [K01847; EC 5.4.99.2]
- GSUB_02800: 5-methyltetrahydrofolate--homocysteine methyltransferase [K00548; EC 2.1.1.13]
